Organism: Eutrema salsugineum
Source: EsalsugineumCyc enzyme list, placed on PMN pathways by enzyme name (computationally predicted pathway/genome database)

Reaction steps:
1. ethanol + NAD+ <=> acetaldehyde + NADH + H+ (EC 1.1.1.1)
   enzyme: alcohol dehydrogenase, encoded by THHALV10007838M.G, THHALV10025421M.G, THHALV10003230M.G, THHALV10007878M.G, THHALV10028003M.G, THHALV10028276M.G, THHALV10004400M.G, THHALV10018716M.G, THHALV10023526M.G, THHALV10007889M.G

Genes (10): THHALV10007838M.G, THHALV10025421M.G, THHALV10003230M.G, THHALV10007878M.G, THHALV10028003M.G, THHALV10028276M.G, THHALV10004400M.G, THHALV10018716M.G, THHALV10023526M.G, THHALV10007889M.G

The pathway described above is: acetaldehyde biosynthesis I

Identifier: PWY-6333
Synonyms: anoxic acetaldehyde biosynthesis; flooding related acetaldehyde biosynthesis
Pathway class: Acetaldehyde Biosynthesis
Linked pathways: pyruvate -> glycolysis I (from glucose 6-phosphate)
Evidence in the reference record: experimental
References: PMID 12857811

Summary (from the reference record of this pathway):
Acetaldehyde is one of the products that are released by plants into the atmosphere. This compound is reactive and of immense interest to atmospheric chemists, who are not able to account for large amounts of biogenic acetaldehyde [PMID 19538397]. This pathway describes the biosynthesis of acetaldehyde under flooding conditions. Under these conditions acetaldehyde is primarily emmited from the roots. One source of acetaldehyde is ethanol, which is produced under anoxic conditions. The ethanol is reduced to acetaldehyde by alcohol dehydrogenase enzymes. Another source for acetaldehyde is pyruvate. The roots use glycosis as the main source of ATP under flooding, resulting in pyruvate formation. The pyruvate is decarboxylated by the pyruvate decarboxylase (PDC) to form acetaldehyde. Pyruvic decarboxylase (PDC) is essential for the survival of plants under anaerobic conditions [PMID 8806407]. Sequence comparison of cis-regulating signals of acetaldehyde dehydrogenase (adh) from different species such as Nicotiana tabacum, Pisum sativum and Zea mays showed that a short stretch of the promoter region may be involved in the anaerobic regulation of plant adh genes [PMID 3309331].
